L-arabinose degradation via L-ribulose in Paenibacillus monticola

Class: Carbohydrate degradation. Proteins placed by automatic annotation (unreviewed entries).

Sub-pathway: D-xylulose 5-phosphate from L-arabinose (bacterial route)
Step 1 of 3: L-arabinose isomerase (EC 5.3.1.4). Genes: araA (GJB61_22450, A0A7X2L3B9)
  beta-L-arabinopyranose = L-ribulose [RHEA:14821]
Step 2 of 3: ribulokinase (EC 2.7.1.16). Genes: araB (GJB61_22455, A0A7X2L3Z6)
  L-ribulose + ATP = L-ribulose 5-phosphate + ADP + H(+) [RHEA:22072]
  D-ribulose + ATP = D-ribulose 5-phosphate + ADP + H(+) [RHEA:17601]
